Oxidative phosphorylation in Legionella busanensis

Class: Energy metabolism. Proteins placed by automatic annotation (unreviewed entries).

Member: cytochrome-c oxidase (EC 7.1.1.9). Genes: cyoB (NCTC13316_00097, A0A378JPI2)
  4 Fe(II)-[cytochrome c] + O2 + 8 H(+)(in) = 4 Fe(III)-[cytochrome c] + 2 H2O + 4 H(+)(out) [RHEA:11436]
